Organism: Lentilactobacillus otakiensis DSM 19908 = JCM 15040. Proteins placed by automatic annotation (unreviewed entries).

Sub-pathway: chorismate from D-erythrose 4-phosphate and phosphoenolpyruvate
Step 2 of 7: 3-dehydroquinate synthase (EC 4.2.3.4). Genes: aroB (LOT_1749, S4NMY6)
  7-phospho-2-dehydro-3-deoxy-D-arabino-heptonate = 3-dehydroquinate + phosphate [RHEA:21968]
Step 3 of 7: 3-dehydroquinate dehydratase (EC 4.2.1.10). Genes: aroD (LOT_0641, S4NQ01)
  3-dehydroquinate = 3-dehydroshikimate + H2O [RHEA:21096]
Step 4 of 7: shikimate dehydrogenase (NADP(+)) (EC 1.1.1.25). Genes: aroE (LOT_0652, S4NBP2)
  shikimate + NADP(+) = 3-dehydroshikimate + NADPH + H(+) [RHEA:17737]
Step 5 of 7: shikimate kinase (EC 2.7.1.71). Genes: aroK (LOT_0651, S4NQ25)
  shikimate + ATP = 3-phosphoshikimate + ADP + H(+) [RHEA:13121]
Step 6 of 7: 3-phosphoshikimate 1-carboxyvinyltransferase (EC 2.5.1.19). Genes: aroA (LOT_0649, S4NJK3)
  3-phosphoshikimate + phosphoenolpyruvate = 5-O-(1-carboxyvinyl)-3-phosphoshikimate + phosphate [RHEA:21256]
Step 7 of 7: chorismate synthase (EC 4.2.3.5). Genes: aroC (LOT_0648, S4PNW5)
  5-O-(1-carboxyvinyl)-3-phosphoshikimate = chorismate + phosphate [RHEA:21020]

Pathway: chorismate biosynthesis (metabolic intermediate biosynthesis) in Lentilactobacillus otakiensis DSM 19908 = JCM 15040.
